Organism: Rattus norvegicus (translated from human by orthology)

Regulation collected from pathway and interaction resources:
1. Mapk3 (Mitogen-activated protein kinase 3) acts on [this gene product] [HPRD, PhosphoPoint, PhosphoSite, iPTMnet, phosphoELM; PMID 8152805]
2. Spi1 induces transcription of [this gene product] [SIGNOR; PMID 24086757]
3. Binding partners, no direction known: A6IXY6 [HINT, IntAct; PMID 33961781, 9242638, 25416956]; Grb2 [DOMINO, SPIKE; PMID 17474147]; Lmo2 [HINT, HPRD; PMID 7957052]

Target: A6KDP8
Identifier: A6KDP8